EMBL GEMs Algicola sagamiensis DSM 14643: Murein Biosynthesis
Organism: Algicola sagamiensis DSM 14643
11 reactions and 7 genes.
The model file names no subsystems; reactions are grouped by the subsystem or pathway that their identifiers have in BiGG, VMH, KEGG or MetaCyc, so a group may be only a fragment of its pathway.

1. Murein D,D-carboxypeptidase (murein5p3p) (periplasm), EC 3.4.16.4
   H2O + Two linked disacharide pentapeptide and tripeptide murein units (uncrosslinked, middle of chain) → D-Alanine + Two linked disacharide tetrapeptide and tripeptide murein units (uncrosslinked, middle of chain)  (periplasm)
   Genes: WP_018690963.1

2. Murein polymerizing transglycosylase
   2 Undecaprenyl-diphospho-N-acetylmuramoyl-(N-acetylglucosamine)-L-ala-D-glu-meso-2,6-diaminopimeloyl-D-ala-D-ala [cytosol] → 2 H+ [cytosol] + 2 Undecaprenyl diphosphate [cytosol] + Two linked disacharide pentapeptide murein units (uncrosslinked, middle of chain) [periplasm]
   Genes: WP_018691491.1 or WP_018691560.1 or WP_026317653.1 or (WP_018691491.1 and WP_018692892.1) or (WP_018691560.1 and WP_018692892.1) or (WP_018692892.1 and WP_026317653.1)

3. Murein crosslinking transpeptidase 1A:(A2pm->D-ala) (periplasm)
   Two linked disacharide pentapeptide murein units (uncrosslinked, middle of chain) → D-Alanine + Two disacharide linked murein units, pentapeptide crosslinked tetrapeptide (A2pm->D-ala) (middle of chain)  (periplasm)
   Genes: WP_018690960.1 or WP_018691491.1 or WP_018691560.1 or WP_026318001.1

4. Murein D,D-carboxypeptidase (murein5px4p) (periplasm), EC 3.4.16.4
   H2O + Two disacharide linked murein units, pentapeptide crosslinked tetrapeptide (A2pm->D-ala) (middle of chain) → D-Alanine + Two disacharide linked murein units, tetrapeptide corsslinked tetrapeptide (A2pm->D-ala) (middle of chain)  (periplasm)
   Genes: WP_018690963.1

5. Murein crosslinking transpeptidase 1B:(A2pm->A2pm) (periplasm)
   Two linked disacharide pentapeptide murein units (uncrosslinked, middle of chain) → D-Alanyl-D-alanine + Two disacharide linked murein units, pentapeptide corsslinked tripeptide (A2pm->A2pm) (middle of chain)  (periplasm)
   Genes: WP_018691491.1 or WP_018691560.1

6. Murein L,D-carboxypeptidase (murein5px3p) (periplasm), EC 3.4.17.13
   H2O + Two disacharide linked murein units, pentapeptide corsslinked tripeptide (A2pm->A2pm) (middle of chain) → D-Alanyl-D-alanine + Two disacharide linked murein units, tripeptide crosslinked tripeptide (A2pm->A2pm) (middle of chain)  (periplasm)

7. Murein D,D-carboxypeptidase (murein5p5p) (periplasm), EC 3.4.16.4
   H2O + Two linked disacharide pentapeptide murein units (uncrosslinked, middle of chain) → D-Alanine + Two linked disacharide pentapeptide and tetrapeptide murein units (uncrosslinked, middle of chain)  (periplasm)
   Genes: WP_018690963.1

8. Murein D,D-carboxypeptidase (murein5p4p) (periplasm), EC 3.4.16.4
   H2O + Two linked disacharide pentapeptide and tetrapeptide murein units (uncrosslinked, middle of chain) → D-Alanine + Two linked disacharide tetrapeptide murein units (uncrosslinked, middle of chain)  (periplasm)
   Genes: WP_018690963.1

9. Murein polymerizing transglycosylase 2 (three linked units)
   Undecaprenyl-diphospho-N-acetylmuramoyl-(N-acetylglucosamine)-L-ala-D-glu-meso-2,6-diaminopimeloyl-D-ala-D-ala [cytosol] + Two linked disacharide pentapeptide murein units (uncrosslinked, middle of chain) [periplasm] → H+ [cytosol] + Undecaprenyl diphosphate [cytosol] + Three linked disacharide pentapeptide murein units (uncrosslinked, middle of chain) [periplasm]
   Genes: WP_018691491.1 or WP_018691560.1 or WP_026317653.1 or (WP_018691491.1 and WP_018692892.1) or (WP_018691560.1 and WP_018692892.1) or (WP_018692892.1 and WP_026317653.1)

10. Murein crosslinking transpeptidase 1A:(A2pm->D-ala) (periplasm)
   Three linked disacharide pentapeptide murein units (uncrosslinked, middle of chain) → 2 D-Alanine + Three disacharide linked murein units (pentapeptide crosslinked tetrapeptide (A2pm->D-ala) tetrapeptide corsslinked tetrapeptide (A2pm->D-ala)) (middle of chain)  (periplasm)
   Genes: WP_018690960.1 or WP_018691491.1 or WP_018691560.1 or WP_026318001.1

11. Murein D,D-carboxypeptidase (murein5px4px4p) (periplasm), EC 3.4.16.4
   H2O + Three disacharide linked murein units (pentapeptide crosslinked tetrapeptide (A2pm->D-ala) tetrapeptide corsslinked tetrapeptide (A2pm->D-ala)) (middle of chain) → D-Alanine + Three disacharide linked murein units (tetrapeptide crosslinked tetrapeptide (A2pm->D-ala) & tetrapeptide corsslinked tetrapeptide (A2pm->D-ala)) (middle of chain)  (periplasm)
   Genes: WP_018690963.1